Pathway: One carbon pool by folate - Pseudomonas koreensis
KEGG pathway pkr00670
Organism: Pseudomonas koreensis (Prokaryotes > Bacteria > other Gammaproteobacteria > Pseudomonas)
Derived from the reference map by orthology, which does not show that the pathway is active here.
Class: Metabolism > Metabolism of cofactors and vitamins

C1-unit interconversion, prokaryotes (module M00140, partly present)
1) Tetrahydrofolate <=> 5,10-Methylenetetrahydrofolate. 5,10-Methylenetetrahydrofolate + Glycine + H2O <=> Tetrahydrofolate + L-Serine (R00945, EC 2.1.2.1). Catalysed by glycine hydroxymethyltransferase: glyA (AYO71_27925), glyA (AYO71_26290).
2) 5,10-Methylenetetrahydrofolate <=> 5,10-Methenyltetrahydrofolate. 5,10-Methylenetetrahydrofolate + NADP+ <=> 5,10-Methenyltetrahydrofolate + NADPH (R01220, EC 1.5.1.5). Catalysed by methylenetetrahydrofolate dehydrogenase (NADP+) / methenyltetrahydrofolate cyclohydrolase: AYO71_20045.
3) 5,10-Methenyltetrahydrofolate <=> 10-Formyltetrahydrofolate. 5,10-Methenyltetrahydrofolate + H2O <=> 10-Formyltetrahydrofolate + H+ (R01655, EC 3.5.4.9). Catalysed by methylenetetrahydrofolate dehydrogenase (NADP+) / methenyltetrahydrofolate cyclohydrolase: AYO71_20045.
4) 10-Formyltetrahydrofolate <=> Tetrahydrofolate. Reaction R00943. No gene is listed for this step.

Further reactions
5-Methyltetrahydrofolate <=> Tetrahydrofolate. 5-Methyltetrahydrofolate + L-Homocysteine <=> Tetrahydrofolate + L-Methionine (R00946, EC 2.1.1.13). Catalysed by 5-methyltetrahydrofolate--homocysteine methyltransferase: AYO71_14885.
Tetrahydrofolate <=> 5,10-Methylenetetrahydrofolate. [Protein]-S8-aminomethyldihydrolipoyllysine + Tetrahydrofolate <=> Dihydrolipoylprotein + 5,10-Methylenetetrahydrofolate + Ammonia (R04125, EC 2.1.2.10). Catalysed by glycine cleavage system T protein (aminomethyltransferase): AYO71_01410, gcvT (AYO71_23920).
5,10-Methylenetetrahydrofolate <=> Dihydrofolate. dUMP + 5,10-Methylenetetrahydrofolate <=> Dihydrofolate + dTMP (R02101, EC 2.1.1.45). Catalysed by thymidylate synthase: thyA (AYO71_01660).
Dihydrofolate <=> Tetrahydrofolate. Tetrahydrofolate + NAD+ <=> Dihydrofolate + NADH + H+ (R00936, EC 1.5.1.3). Catalysed by dihydrofolate reductase: AYO71_01715; dihydromonapterin reductase / dihydrofolate reductase: AYO71_07245.
Dihydrofolate <=> Tetrahydrofolate. Tetrahydrofolate + NADP+ <=> Dihydrofolate + NADPH + H+ (R00939, EC 1.5.1.3). Catalysed by dihydrofolate reductase: AYO71_01715; dihydromonapterin reductase / dihydrofolate reductase: AYO71_07245.
5,10-Methylenetetrahydrofolate => 5-Methyltetrahydrofolate. 5-Methyltetrahydrofolate + NAD+ <=> 5,10-Methylenetetrahydrofolate + NADH + H+ (R07168, EC 1.5.1.54). Catalysed by methylenetetrahydrofolate reductase (NADH): AYO71_02120.
5,10-Methenyltetrahydrofolate => Folinic acid. Folinic acid <=> 5,10-Methenyltetrahydrofolate + H2O (R02300, EC 2.1.2.10). Catalysed by glycine cleavage system T protein (aminomethyltransferase): AYO71_01410, gcvT.
Folinic acid => 5,10-Methenyltetrahydrofolate. ATP + Folinic acid + H+ <=> ADP + Orthophosphate + 5,10-Methenyltetrahydrofolate (R02301, EC 6.3.3.2). Catalysed by 5-formyltetrahydrofolate cyclo-ligase: AYO71_01355.
5,10-Methenyltetrahydrofolate => Tetrahydrofolate. 5'-Phosphoribosylglycinamide + 5,10-Methenyltetrahydrofolate + H2O <=> 5'-Phosphoribosyl-N-formylglycinamide + Tetrahydrofolate (R04326, EC 2.1.2.2). Catalysed by phosphoribosylglycinamide formyltransferase 1: AYO71_11055.
10-Formyltetrahydrofolate => Tetrahydrofolate. 10-Formyltetrahydrofolate + H2O <=> Formate + Tetrahydrofolate (R00944, EC 3.5.1.10). Catalysed by formyltetrahydrofolate deformylase: AYO71_27900, AYO71_24125.
10-Formyltetrahydrofolate => Tetrahydrofolate. L-Methionyl-tRNA + 10-Formyltetrahydrofolate <=> Tetrahydrofolate + N-Formylmethionyl-tRNA (R03940, EC 2.1.2.9). Catalysed by methionyl-tRNA formyltransferase: fmt (AYO71_03030).
10-Formyltetrahydrofolate <=> Tetrahydrofolate. 10-Formyltetrahydrofolate + 5'-Phosphoribosylglycinamide <=> Tetrahydrofolate + 5'-Phosphoribosyl-N-formylglycinamide (R04325, EC 2.1.2.2). Catalysed by phosphoribosylglycinamide formyltransferase 1: AYO71_11055.
10-Formyltetrahydrofolate <=> Tetrahydrofolate. 10-Formyltetrahydrofolate + 1-(5'-Phosphoribosyl)-5-amino-4-imidazolecarboxamide <=> Tetrahydrofolate + 1-(5'-Phosphoribosyl)-5-formamido-4-imidazolecarboxamide (R04560, EC 2.1.2.3). Catalysed by phosphoribosylaminoimidazolecarboxamide formyltransferase / IMP cyclohydrolase: purH (AYO71_05840).
Folate => Tetrahydrofolate. Tetrahydrofolate + 2 NAD+ <=> Folate + 2 NADH + 2 H+ (R00937, EC 1.5.1.3). Catalysed by dihydrofolate reductase: AYO71_01715.
Folate => Tetrahydrofolate. Tetrahydrofolate + 2 NADP+ <=> Folate + 2 NADPH + 2 H+ (R00940, EC 1.5.1.3). Catalysed by dihydrofolate reductase: AYO71_01715.
Folate <=> Dihydrofolate. Dihydrofolate + NAD+ <=> Folate + NADH + H+ (R02235, EC 1.5.1.3). Catalysed by dihydrofolate reductase: AYO71_01715.
Folate <=> Dihydrofolate. Dihydrofolate + NADP+ <=> Folate + NADPH + H+ (R02236, EC 1.5.1.3). Catalysed by dihydrofolate reductase: AYO71_01715.

Modules complete in this genome
Tetrahydrofolate biosynthesis, GTP => THF (M00126)
Methionine degradation (M00035)
Cysteine biosynthesis, homocysteine + serine => cysteine (M00338)
Betaine biosynthesis, choline => betaine (M00555)
Glycine cleavage system (M00621)
